IMP biosynthesis via salvage pathway in Paenibacillus lentus

Class: Purine metabolism. Proteins placed by automatic annotation (unreviewed entries).

Sub-pathway: IMP from hypoxanthine
Step 1 of 1: hypoxanthine phosphoribosyltransferase (EC 2.4.2.8). Genes: hpt (EIM92_04375, A0A3S8RRD6)
  GMP + diphosphate = guanine + 5-phospho-alpha-D-ribose 1-diphosphate [RHEA:25424]
  IMP + diphosphate = hypoxanthine + 5-phospho-alpha-D-ribose 1-diphosphate [RHEA:17973]
